Organism: Daucus carota
Source: MapMan bin assignment (PLAZA 5.0)

Class-CCD1 cleavage dioxygenase (4):
DCAR_003216 DCAR_022385 DCAR_022386 DCAR_022390

Class-CCD4 cleavage dioxygenase (1):
DCAR_030904

Zaxinone synthase (2):
DCAR_003120 DCAR_003121

MapMan bin: Secondary metabolism > terpenoids > carotenoid biosynthesis > apocarotenoids
Identifier: 9.1.6.3
Parent bin: Secondary metabolism > terpenoids > carotenoid biosynthesis
Child terms with annotated genes: Secondary metabolism > terpenoids > carotenoid biosynthesis > apocarotenoids > class-CCD1 carotenoid cleavage dioxygenase (4); Secondary metabolism > terpenoids > carotenoid biosynthesis > apocarotenoids > class-CCD4 carotenoid cleavage dioxygenase (1); Secondary metabolism > terpenoids > carotenoid biosynthesis > apocarotenoids > zaxinone synthase (ZAS) (2)
